MapMan bin: Chromatin organisation > DNA methylation > RNA-independent DNA methylation > ASI1-AIPP1-EDM2 chromatin silencing regulator complex > component AIPP1/EDM3
Species: Carpinus fangiana
Database: MapMan bin assignment (PLAZA 5.0)
Identifier: 12.5.2.5.2
Parent bin: Chromatin organisation > DNA methylation > RNA-independent DNA methylation > ASI1-AIPP1-EDM2 chromatin silencing regulator complex

Genes assigned to this bin (1):
- Cfa015168
